# Arginine and proline metabolism - Neobacillus nitrireducens OS1-33
KEGG pathway nnr00330
Organism: Neobacillus nitrireducens OS1-33 (Prokaryotes > Bacteria > Bacilli > Caryophanales)
The steps and any description are KEGG's general ones. This genome's genes are matched to them by orthology.
Only part of this genome's gene assignments is listed here.
Class: Metabolism > Amino acid metabolism

## Reactions
- Agmatine => Putrescine. Agmatine + H2O <=> Putrescine + Urea (R01157, EC 3.5.3.11). Catalysed by agmatinase: speB (RCG22_16325).
